# Carbohydrate metabolism > nucleotide sugar biosynthesis > nucleotide rhamnose biosynthesis > dTDP-rhamnose synthase (NRS-ER)

Organism: Saccharum spontaneum
Source: MapMan bin assignment (PLAZA 5.0)

Genes assigned to this bin (4):
Sspon.04G0006320-1A, Sspon.04G0006320-2B, Sspon.04G0006320-3C, Sspon.04G0006320-4D

Identifier: 3.13.6.2
Parent bin: Carbohydrate metabolism > nucleotide sugar biosynthesis > nucleotide rhamnose biosynthesis
